Prephenate biosynthesis in Ramularia collo-cygni

Class: Metabolic intermediate biosynthesis. Proteins placed by automatic annotation (unreviewed entries).

Sub-pathway: prephenate from chorismate
Step 1 of 1: chorismate mutase (EC 5.4.99.5). Genes: RCC_09762 (A0A2D3VE15)
  chorismate = prephenate [RHEA:13897]
